A KEGG organism pathway
Organism: Agreia sp. COWG (Prokaryotes > Bacteria > Actinomycetota > Agreia)
Projected from a reference pathway through KEGG orthologs, so not all of it need apply to this organism.

Genes:
AGREI_2736: Molecular chaperone HtpG [K04079]
AGREI_TRNA36: tRNA-Met [K14230]
AGREI_TRNA38: tRNA-Met [K14230]
AGREI_TRNA9: tRNA-Met [K14230]
dnaK (AGREI_2796): molecular chaperone, ATP-dependent [K04043]
groEL (AGREI_2293): chaperonin large subunit [K04077; EC 5.6.1.7]

This pathway is Integrated stress response (ISR) signaling pathway - Agreia sp. COWG.
KEGG pathway agx04156
Class: Cellular Processes > Cell growth and death
